External stimuli response > light > red/far red light > substrate adaptor module of CUL4-DDB1 ubiquitin ligase complex
Dioscorea dumetorum, MapMan bin assignment (PLAZA 5.0)

Identifier: 26.1.1.3
Parent bin: External stimuli response > light > red/far red light
Child terms with annotated genes: External stimuli response > light > red/far red light > substrate adaptor module of CUL4-DDB1 ubiquitin ligase complex > component COP1 (2); External stimuli response > light > red/far red light > substrate adaptor module of CUL4-DDB1 ubiquitin ligase complex > regulator component SPA (2)

External stimuli response > light > red/far red light > substrate adaptor module of CUL4-DDB1 ubiquitin ligase complex > component COP1 (2):
DDU818G0003, DDU500G0069

External stimuli response > light > red/far red light > substrate adaptor module of CUL4-DDB1 ubiquitin ligase complex > regulator component SPA (2):
DDU321G0011, DDU314G0244
